A KEGG organism pathway
Organism: Ornithinimicrobium avium (Prokaryotes > Bacteria > Actinomycetota > Ornithinimicrobium)
Derived from the reference map by orthology, which does not show that the pathway is active here.
Only part of this genome's gene assignments is listed here.

Reaction sequence 1:
1) beta-D-Glucose 6-phosphate => D-Glucono-1,5-lactone 6-phosphate. beta-D-Glucose 6-phosphate + NADP+ <=> D-Glucono-1,5-lactone 6-phosphate + NADPH + H+ (R02736, EC 1.1.1.363, 1.1.1.49). Catalysed by glucose-6-phosphate 1-dehydrogenase: DV701_02340, DV701_10525, zwf (DV701_11835). Alternatively: beta-D-Glucose 6-phosphate + NAD+ <=> D-Glucono-1,5-lactone 6-phosphate + NADH + H+ (R10907, EC 1.1.1.363, 1.1.1.388). Catalysed by glucose-6-phosphate 1-dehydrogenase: DV701_02340, DV701_10525, zwf; NAD+ dependent glucose-6-phosphate dehydrogenase: DV701_11445.
2) D-Glucono-1,5-lactone 6-phosphate => 6-Phospho-D-gluconate. D-Glucono-1,5-lactone 6-phosphate + H2O <=> 6-Phospho-D-gluconate (R02035, EC 3.1.1.31). Catalysed by 6-phosphogluconolactonase: DV701_03830, DV701_10540.
3) 6-Phospho-D-gluconate => D-Ribulose 5-phosphate. 6-Phospho-D-gluconate + NADP+ <=> D-Ribulose 5-phosphate + CO2 + NADPH + H+ (R01528, EC 1.1.1.44). Catalysed by 6-phosphogluconate dehydrogenase: gnd (DV701_12195). Alternatively: 6-Phospho-D-gluconate + NAD+ <=> D-Ribulose 5-phosphate + CO2 + NADH + H+ (R10221, EC 1.1.1.343). Catalysed by 6-phosphogluconate dehydrogenase: gnd.
4) D-Ribulose 5-phosphate <=> D-Xylulose 5-phosphate (R01529, EC 5.1.3.1). Catalysed by ribulose-phosphate 3-epimerase: rpe (DV701_02060).
5) From the product of step 3: D-Ribulose 5-phosphate <=> D-Ribose 5-phosphate. D-Ribose 5-phosphate <=> D-Ribulose 5-phosphate (R01056, EC 5.3.1.6). Catalysed by ribose 5-phosphate isomerase B: DV701_07055, DV701_17215.
6) D-Ribose 5-phosphate + D-Xylulose 5-phosphate <=> Sedoheptulose 7-phosphate + D-Glyceraldehyde 3-phosphate. Sedoheptulose 7-phosphate + D-Glyceraldehyde 3-phosphate <=> D-Ribose 5-phosphate + D-Xylulose 5-phosphate (R01641, EC 2.2.1.1). Catalysed by transketolase: DV701_02355.
7) Sedoheptulose 7-phosphate + D-Glyceraldehyde 3-phosphate <=> D-Erythrose 4-phosphate + D-Fructose 6-phosphate (R08575, EC 2.2.1.2). Catalysed by transaldolase: tal (DV701_02350), tal (DV701_11790).
8) D-Erythrose 4-phosphate + D-Xylulose 5-phosphate <=> D-Fructose 6-phosphate + D-Glyceraldehyde 3-phosphate. D-Fructose 6-phosphate + D-Glyceraldehyde 3-phosphate <=> D-Erythrose 4-phosphate + D-Xylulose 5-phosphate (R01067, EC 2.2.1.1). Catalysed by transketolase: DV701_02355.
9) D-Fructose 6-phosphate <=> alpha-D-Glucose 6-phosphate. alpha-D-Glucose 6-phosphate <=> D-Fructose 6-phosphate (R13199, EC 5.3.1.9). Catalysed by glucose-6-phosphate isomerase: DV701_02345.
10) alpha-D-Glucose 6-phosphate <=> beta-D-Glucose 6-phosphate (R02739, EC 5.3.1.9). Catalysed by glucose-6-phosphate isomerase: DV701_02345.

Reaction sequence 2 (genes listed for only part of it):
1) D-Ribulose 5-phosphate + Formaldehyde <=> D-arabino-Hex-3-ulose 6-phosphate. Reaction R05338.
2) D-arabino-Hex-3-ulose 6-phosphate <=> D-Fructose 6-phosphate. Reaction R05339.
3) D-Fructose 6-phosphate => D-Fructose 1,6-bisphosphate. ATP + D-Fructose 6-phosphate <=> ADP + D-Fructose 1,6-bisphosphate (R00756, EC 2.7.1.11). Catalysed by ATP-dependent phosphofructokinase / diphosphate-dependent phosphofructokinase: DV701_10590, DV701_11830.
4) D-Fructose 1,6-bisphosphate <=> D-Glyceraldehyde 3-phosphate. D-Fructose 1,6-bisphosphate <=> Glycerone phosphate + D-Glyceraldehyde 3-phosphate (R01068, EC 4.1.2.13). Catalysed by fructose-bisphosphate aldolase, class II: DV701_14065.

Further reactions:
  D-Ribose 5-phosphate <=> 5-Phospho-alpha-D-ribose 1-diphosphate. ATP + D-Ribose 5-phosphate <=> AMP + 5-Phospho-alpha-D-ribose 1-diphosphate (R01049, EC 2.7.6.1). Catalysed by ribose-phosphate pyrophosphokinase: DV701_15305.
  D-Fructose 6-phosphate <=> D-Fructose 1,6-bisphosphate. Diphosphate + D-Fructose 6-phosphate <=> Orthophosphate + D-Fructose 1,6-bisphosphate (R00764, EC 2.7.1.90). Catalysed by ATP-dependent phosphofructokinase / diphosphate-dependent phosphofructokinase: DV701_10590, DV701_11830.
  D-Fructose 1,6-bisphosphate => D-Fructose 6-phosphate. D-Fructose 1,6-bisphosphate + H2O <=> D-Fructose 6-phosphate + Orthophosphate (R00762, EC 3.1.3.11). Catalysed by fructose-1,6-bisphosphatase II: glpX (DV701_17110).
  alpha-D-Glucose 6-phosphate <=> beta-D-Fructose 6-phosphate (R02740, EC 5.3.1.9). Catalysed by glucose-6-phosphate isomerase: DV701_02345.
  D-Gluconic acid => 6-Phospho-D-gluconate. ATP + D-Gluconic acid <=> ADP + 6-Phospho-D-gluconate (R01737, EC 2.7.1.12). Catalysed by gluconokinase: DV701_09075.
  alpha-D-Ribose 1-phosphate <=> D-Ribose 5-phosphate (R01057, EC 5.4.2.2). Catalysed by phosphoglucomutase: DV701_08145.
  2-Deoxy-D-ribose 5-phosphate <=> D-Glyceraldehyde 3-phosphate. 2-Deoxy-D-ribose 5-phosphate <=> D-Glyceraldehyde 3-phosphate + Acetaldehyde (R01066, EC 4.1.2.4). Catalysed by deoxyribose-phosphate aldolase: deoC (DV701_17825).

Name of this pathway: Pentose phosphate pathway - Ornithinimicrobium avium
KEGG pathway orn00030
Class: Metabolism > Carbohydrate metabolism

The pentose phosphate pathway is a process of glucose turnover that produces NADPH as reducing equivalents and pentoses as essential parts of nucleotides. There are two different phases in the pathway. One is irreversible oxidative phase in which glucose-6P is converted to ribulose-5P by oxidative decarboxylation, and NADPH is generated. The other is reversible non-oxidative phase in which phosphorylated sugars are interconverted to generate xylulose-5P, ribulose-5P, and ribose-5P. Phosphoribosyl pyrophosphate (PRPP) formed from ribose-5P is an activated compound used in the biosynthesis of histidine and purine/pyrimidine nucleotides. This pathway map also shows the Entner-Doudoroff pathway where 6-P-gluconate is dehydrated and then cleaved into pyruvate and glyceraldehyde-3P.

Modules complete in this genome:
  Pentose phosphate pathway (Pentose phosphate cycle) (M00004)
  PRPP biosynthesis, ribose-5P => PRPP (M00005)
  Pentose phosphate pathway, oxidative phase, glucose-6P => ribulose-5P (M00006)
  Pentose phosphate pathway, non-oxidative phase, fructose-6P => ribose-5P (M00007)
